Organism: Teichococcus deserti. Proteins placed by automatic annotation (unreviewed entries).

Sub-pathway: malonyl-CoA from acetyl-CoA
Step 1 of 1: biotin carboxylase (EC 6.3.4.14). Genes: BKE38_24095 (A0A1V2GX47)
  N(6)-biotinyl-L-lysyl-[protein] + hydrogencarbonate + ATP = N(6)-carboxybiotinyl-L-lysyl-[protein] + ADP + phosphate + H(+) [RHEA:13501]
Step 1 of 1: acetyl-CoA carboxytransferase (EC 2.1.3.15). Genes: accA (BKE38_16380, A0A1V2GZU8)
  N(6)-carboxybiotinyl-L-lysyl-[protein] + acetyl-CoA = N(6)-biotinyl-L-lysyl-[protein] + malonyl-CoA [RHEA:54728]

Pathway: malonyl-CoA biosynthesis (lipid metabolism) in Teichococcus deserti.
